A KEGG organism pathway
Organism: Rhinopithecus roxellana (golden snub-nosed monkey) (Eukaryotes > Animals > Mammals > Primates)
The steps and any description are KEGG's general ones. This genome's genes are matched to them by orthology.

[Genes]
* AMPD2 (104656009): AMP deaminase 2 isoform X3 [K01490; EC 3.5.4.6]
* AMPD1 (104669079): AMP deaminase 1 isoform X1 [K01490; EC 3.5.4.6]
* AMPD3 (104679293): AMP deaminase 3 isoform X2 [K01490; EC 3.5.4.6]
* ATP1A3 (104658863): sodium/potassium-transporting ATPase subunit alpha-3 [K01539; EC 7.2.2.13]
* ATP1A4 (104660405): sodium/potassium-transporting ATPase subunit alpha-4 [K01539; EC 7.2.2.13]
* ATP1A2 (104660406): sodium/potassium-transporting ATPase subunit alpha-2 [K01539; EC 7.2.2.13]
* ATP1A1 (104665933): sodium/potassium-transporting ATPase subunit alpha-1 [K01539; EC 7.2.2.13]
* ATP1B2 (104661660): sodium/potassium-transporting ATPase subunit beta-2 [K01540]
* ATP1B4 (104663105): protein ATP1B4 [K01540]
* ATP1B1 (104668956): sodium/potassium-transporting ATPase subunit beta-1 [K01540]
* ATP1B3 (104674060): sodium/potassium-transporting ATPase subunit beta-3 isoform X1 [K01540]
* ENO1 (104663061): alpha-enolase [K01689; EC 4.2.1.11]
* ENO3 (104666050): beta-enolase [K01689; EC 4.2.1.11]
* ENO2 (104680088): gamma-enolase [K01689; EC 4.2.1.11]
* FMN2 (104679220): formin-2 isoform X1 [K02184]
* DAAM1 (104672280): disheveled-associated activator of morphogenesis 1 [K04512]
* DAAM2 (104682914): disheveled-associated activator of morphogenesis 2 [K04512]
* THBS3 (104659600): thrombospondin-3 isoform X1 [K04659]
* THBS4 (104680172): thrombospondin-4 [K04659]
* COMP (104680632): cartilage oligomeric matrix protein [K04659]
* THBS2 (104681915): thrombospondin-2 [K04659]
* DCN (104678612): decorin [K04660]
* LAMA2 (104655298): laminin subunit alpha-2 isoform X1 [K05637]
* LAMA1 (104670221): LOW QUALITY PROTEIN: laminin subunit alpha-1 [K05637]
* ACTG1 (104654953): actin, cytoplasmic 2 [K05692]
* 104657250: actin, cytoplasmic 1-like [K05692]
* 104659174: actin, cytoplasmic 1 [K05692]
* ACTB (104665228): actin, cytoplasmic 1 [K05692]
* 104672769: actin, cytoplasmic 1 [K05692]
* 104681871: actin, cytoplasmic 2-like [K05692]
* VCL (104669976): vinculin isoform X1 [K05700]
* FN1 (104669238): fibronectin isoform X1 [K05717]
* ITGB1 (104663301): integrin beta-1 isoform X1 [K05719]
* MYL1 (104655497): myosin light chain 1\/3, skeletal muscle isoform isoform X2 [K05738]
* DIAPH1 (104681821): protein diaphanous homolog 1 isoform X1 [K05740]
* DIAPH2 (104657151): protein diaphanous homolog 2 isoform X1 [K05741]
* DIAPH3 (104666498): protein diaphanous homolog 3 isoform X1 [K05745]
* TNNC1 (104663703): troponin C, slow skeletal and cardiac muscles [K05865]
* SPTAN1 (104660509): spectrin alpha chain, non-erythrocytic 1 isoform X1 [K06114]
* SPTBN5 (104666911): spectrin beta chain, non-erythrocytic 5 [K06115]
* SPTBN1 (104674553): spectrin beta chain, non-erythrocytic 1 isoform X2 [K06115]
* SPTBN4 (104676112): spectrin beta chain, non-erythrocytic 4 isoform X1 [K06115]
* COL1A1 (104680270): collagen alpha-1(I) chain isoform X1 [K06236]
* COL1A2 (104682783): collagen alpha-2(I) chain [K06236]
* COL4A6 (104658850): collagen alpha-6(IV) chain isoform X1 [K06237]
* COL4A5 (104665145): collagen alpha-5(IV) chain isoform X1 [K06237]
* COL4A3 (104671965): collagen alpha-3(IV) chain [K06237]
* COL4A4 (104671966): collagen alpha-4(IV) chain [K06237]
* COL4A1 (104679242): collagen alpha-1(IV) chain [K06237]
* COL4A2 (104679243): collagen alpha-2(IV) chain [K06237]
* 104656442: collagen alpha-4(VI) chain-like isoform X1 [K06238]
* COL6A3 (104658033): collagen alpha-3(VI) chain isoform X4 [K06238]
* COL6A5 (104667404): LOW QUALITY PROTEIN: collagen alpha-5(VI) chain [K06238]
* COL6A2 (104667602): collagen alpha-2(VI) chain isoform X1 [K06238]
* COL6A1 (104667603): collagen alpha-1(VI) chain isoform X1 [K06238]
* 104675733: collagen alpha-6(VI) chain [K06238]
* AGRN (104673225): agrin isoform X1 [K06254]
* HSPG2 (104663240): basement membrane-specific heparan sulfate proteoglycan core protein [K06255]
* SDC1 (104654307): syndecan-1 [K06257]
* DAG1 (104667323): dystroglycan [K06265]
* TLN2 (104670864): talin-2 isoform X1 [K06271]
* TLN1 (104672428): talin-1 [K06271]
* ZYX (104674923): zyxin [K06273]
* ITGA2B (104654717): integrin alpha-IIb [K06476]
* ITGA1 (104680210): integrin alpha-1 isoform X1 [K06480]
* ITGA2 (104672477): integrin alpha-2 [K06481]
* ITGA3 (104680261): integrin alpha-3 [K06482]
* ITGA4 (104666588): integrin alpha-4 [K06483]
* ITGA5 (104670562): integrin alpha-5 [K06484]
* ITGA6 (104673514): integrin alpha-6 isoform X1 [K06485]
* ITGAV (104667754): integrin alpha-V isoform X2 [K06487]
* ITGB3 (104662513): integrin beta-3 isoform X1 [K06493]
* ITGB4 (104681299): integrin beta-4 isoform X4 [K06525]
* ITGA7 (104673715): integrin alpha-7 isoform X1 [K06583]
* ITGA8 (104664159): integrin alpha-8 isoform X1 [K06584]
* ITGA9 (104672775): integrin alpha-9 [K06585]
* ITGA10 (104671046): integrin alpha-10 isoform X1 [K06586]
* ITGA11 (104662593): integrin alpha-11 [K06587]
* ITGB5 (104655400): integrin beta-5 [K06588]
* ITGB6 (104674711): integrin beta-6 isoform X1 [K06589]
* ITGB7 (104670606): integrin beta-7 isoform X1 [K06590]
* ITGB8 (104658643): integrin beta-8 [K06591]
* VCAN (104679906): versican core protein isoform X3 [K06793]
* FBN1 (104657944): fibrillin-1 isoform X2 [K06825]
* NID2 (104672908): LOW QUALITY PROTEIN: nidogen-2 [K06826]
* NID1 (104679178): LOW QUALITY PROTEIN: nidogen-1 [K06826]
* DSG2 (104676094): desmoglein-2 [K07597]
* DSC2 (104676138): desmocollin-2 isoform X1 [K07601]
* VIM (104655336): vimentin [K07606]
* DES (104660062): desmin [K07610]
* LMNB1 (104654560): lamin-B1 [K07611]
* LMNB2 (104671383): lamin-B2 [K07611]
* BGN (104661188): biglycan [K08118]
* COL9A2 (104654892): collagen alpha-2(IX) chain isoform X1 [K08131]
* COL9A3 (104663835): collagen alpha-3(IX) chain [K08131]
* COL9A1 (104668793): collagen alpha-1(IX) chain [K08131]
* CAPN3 (104665262): calpain-3 isoform X1 [K08573; EC 3.4.22.54]
* ANK2 (104682595): ankyrin-2 isoform X1 [K09255]
* ANK3 (104663678): ankyrin-3 isoform X1 [K09259]
* TPM3 (104663504): tropomyosin alpha-3 chain isoform X5 [K09290]
* 104677298: tropomyosin alpha-3 chain-like isoform X1 [K09290]
* 115898675: tropomyosin alpha-3 chain-like isoform X1 [K09290]
* CSRP2 (104661828): cysteine and glycine-rich protein 2 [K09377]
* CSRP1 (104674524): cysteine and glycine-rich protein 1 [K09377]
* CSRP3 (104681750): cysteine and glycine-rich protein 3 [K09377]
* JUP (104680524): junction plakoglobin [K10056]
* MYL2 (104674641): myosin regulatory light chain 2, ventricular/cardiac muscle isoform [K10351]
* MYH10 (104661699): myosin-10 isoform X2 [K10352]
* MYH14 (104667223): myosin-14 isoform X1 [K10352]
* MYH11 (104668338): myosin-11 isoform X1 [K10352]
* MYH9 (104682483): myosin-9 [K10352]
* ACTA1 (104670692): actin, alpha skeletal muscle [K10354]
* CAPZA3 (104655303): F-actin-capping protein subunit alpha-3 [K10364]
* CAPZA1 (104658923): F-actin-capping protein subunit alpha-1 [K10364]
* 104663230: F-actin-capping protein subunit alpha-2 [K10364]
* 104682323: F-actin-capping protein subunit alpha-1 [K10364]
* CAPZA2 (104682632): F-actin-capping protein subunit alpha-2 isoform X1 [K10364]
* CAPZB (104679828): F-actin-capping protein subunit beta isoform X2 [K10365]
* TMOD1 (104657778): tropomodulin-1 [K10370]
* TMOD3 (104660914): tropomodulin-3 [K10370]
* TMOD2 (104660915): tropomodulin-2 isoform X1 [K10370]
* TMOD4 (104681050): tropomodulin-4 [K10370]
* TNNI1 (104674528): troponin I, slow skeletal muscle [K10371]
* TNNT1 (104674756): troponin T, slow skeletal muscle isoform X1 [K10372]
* TPM1 (104670859): tropomyosin alpha-1 chain isoform X1 [K10373]
* TPM2 (104672471): tropomyosin beta chain isoform X1 [K10374]
* TPM4 (104661006): tropomyosin alpha-4 chain isoform X1 [K10375]
* DSP (104676835): desmoplakin isoform X1 [K10381]
* PLEC (104671693): plectin isoform X4 [K10388]
* TRIM54 (104668495): tripartite motif-containing protein 54 [K10653]
* TRIM55 (104668792): tripartite motif-containing protein 55 [K10654]
* 115896179: tripartite motif-containing protein 55 [K10654]
* TRIM63 (104656081): E3 ubiquitin-protein ligase TRIM63 isoform X2 [K10655; EC 2.3.2.27]
* TNNC2 (104678828): troponin C, skeletal muscle [K12042]
* TNNI2 (104677096): troponin I, fast skeletal muscle [K12043]
* TNNI3 (104674758): troponin I, cardiac muscle [K12044]
* TNNT2 (104661875): troponin T, cardiac muscle isoform X11 [K12045]
* 104674028: troponin T, fast skeletal muscle-like [K12046]
* TNNT3 (104677098): troponin T, fast skeletal muscle isoform X5 [K12046]
* ACTC1 (104665644): actin, alpha cardiac muscle 1 [K12314]
* ACTG2 (104676847): actin, gamma-enteric smooth muscle [K12315]
* MYBPC1 (104657411): myosin-binding protein C, slow-type isoform X1 [K12557]
* MYBPC2 (104667228): myosin-binding protein C, fast-type [K12558]
* SGCD (104657298): delta-sarcoglycan isoform X1 [K12563]
* SGCG (104675145): gamma-sarcoglycan isoform X1 [K12564]
* SGCA (104680269): alpha-sarcoglycan isoform X1 [K12565]
* SGCB (104678338): beta-sarcoglycan [K12566]
* 104677536: LOW QUALITY PROTEIN: titin [K12567; EC 2.7.11.1]
* 104677716: titin-like [K12567; EC 2.7.11.1]
* MYBPC3 (104668410): myosin-binding protein C, cardiac-type [K12568]
* EMD (104663542): emerin [K12569]
* 104682784: emerin [K12569]
* LMNA (104664914): lamin [K12641]
* PKP2 (104668326): plakophilin-2 [K12642]
* MYL3 (104671315): myosin light chain 3 [K12749]
* MYL4 (104662520): myosin light chain 4 [K12750]
* MYL5 (104671717): myosin light chain 5 isoform X1 [K12753]
* MYL7 (104671143): myosin regulatory light chain 2, atrial isoform isoform X2 [K12754]
* MYL9 (104680548): myosin regulatory light polypeptide 9 [K12755]
* MYL11 (104681544): myosin regulatory light chain 2, skeletal muscle isoform [K12758]
* FHL1 (104682452): four and a half LIM domains protein 1 isoform X1 [K14365]
* FHL2 (104660580): four and a half LIM domains protein 2 isoform X1 [K14380]
* SDC2 (104671568): syndecan-2 [K16336]
* SDC3 (104680924): syndecan-3 isoform X1 [K16337]
* SDC4 (104678848): syndecan-4 isoform X1 [K16338]
* THBS1 (104659681): thrombospondin-1 [K16857]
* FBLN1 (104665304): fibulin-1 isoform X1 [K17307]
* FBLN2 (104679018): fibulin-2 isoform X1 [K17307]
* OBSCN (104666737): obscurin isoform X1 [K17531; EC 2.7.11.1]
* 104664872: myosin-7 [K17751]
* 104674161: myosin-6 [K17751]
* NEB (104669809): nebulin isoform X1 [K18267]
* SYNE1 (104657855): nesprin-1 [K19326]
* SYNE2 (104678416): nesprin-2 [K19346]
* SUN1 (104664936): SUN domain-containing protein 1/2 [K19347]
* SUN2 (104682547): SUN domain-containing protein 1/2 [K19347]
* LBR (104668573): delta(14)-sterol reductase LBR isoform X1 [K19532; EC 1.3.1.70]
* COL3A1 (104667744): collagen alpha-1(III) chain [K19720]
* COL11A1 (104657065): collagen type V/XI/XXIV/XXVII, alpha [K19721]
* COL11A2 (104657983): collagen type V/XI/XXIV/XXVII, alpha [K19721]
* COL5A2 (104667743): collagen type V/XI/XXIV/XXVII, alpha [K19721]
* COL27A1 (104667893): collagen type V/XI/XXIV/XXVII, alpha [K19721]
* COL5A1 (104669705): collagen type V/XI/XXIV/XXVII, alpha [K19721]
* COL5A3 (104670495): collagen type V/XI/XXIV/XXVII, alpha [K19721]
* COL24A1 (104677517): collagen type V/XI/XXIV/XXVII, alpha [K19721]
* LDB3 (104675833): LIM domain-binding protein 3 isoform X1 [K19867]
* PDLIM5 (104679855): PDZ and LIM domain protein 5 isoform X8 [K19867]
* PDLIM7 (104680463): PDZ and LIM domain protein 7 isoform X1 [K19867]
* MYOT (104681712): myotilin [K19875]
* TCAP (104674854): telethonin [K19879]
* ACTN3 (104664769): alpha-actinin-3 [K21073]
* ACTN2 (104679186): LOW QUALITY PROTEIN: alpha-actinin-2 [K21073]
* ANKRD1 (104662502): ankyrin repeat domain-containing protein 1 [K21433]
* ANKRD2 (104682810): ankyrin repeat domain-containing protein 2 [K21434]
* ANKRD23 (104661466): ankyrin repeat domain-containing protein 23 [K21438]
* SYNE3 (104654491): nesprin-3 [K21761]
* MYPN (104671745): myopalladin isoform X1 [K22028]
* LMOD3 (104657839): leiomodin-3 [K22030]
* LMOD2 (104666009): leiomodin-2 [K22030]
* LMOD1 (104674520): leiomodin-1 isoform X1 [K22030]
* SSPN (104675328): sarcospan isoform X1 [K22194]
* FBN2 (104659751): fibrillin 2/3 [K23342]
* FBN3 (104679460): fibrillin 2/3 [K23342]
* PDLIM4 (104659845): PDZ and LIM domain protein 4 isoform X1 [K23353]
* PDLIM2 (104663971): PDZ and LIM domain protein 2 isoform X1 [K23353]
* PDLIM1 (104664672): PDZ and LIM domain protein 1 [K23353]
* PDLIM3 (104673809): PDZ and LIM domain protein 3 isoform X1 [K23353]
* SPTBN2 (104664760): spectrin beta chain, non-erythrocytic 2 isoform X1 [K23932]
* FMNL2 (104669801): formin-like protein 2 isoform X1 [K23957]
* FMNL1 (104678379): formin-like protein 1 isoform X1 [K23957]
* FMNL3 (104679708): formin-like protein 3 isoform X1 [K23957]
* INF2 (104673060): inverted formin-2 isoform X1 [K23958]
* SNTA1 (104660284): alpha-1-syntrophin [K24063]
* SNTB1 (104676624): beta-1-syntrophin [K24064]
* SNTB2 (104676838): beta-2-syntrophin [K24064]
* 104675132: myosin-2 [K24220]
* MYH8 (104675133): myosin-8 [K24220]
* MYH4 (104675134): LOW QUALITY PROTEIN: myosin-4 [K24220]
* MYH1 (104675135): myosin-1 [K24220]
* MYH13 (104675137): myosin-13 [K24220]
* MYH3 (104675140): LOW QUALITY PROTEIN: myosin-3 [K24220]
* MYH7B (104680521): myosin-7B isoform X1 [K24220]
* MYH15 (104680597): LOW QUALITY PROTEIN: myosin-15 [K24220]
* FHL3 (104653632): four and a half LIM domains protein 3 isoform X1 [K24414]
* NRAP (104664438): nebulin-related-anchoring protein isoform X1 [K24421]
* MYBPHL (104655874): myosin-binding protein H-like [K24494]
* MYBPH (104674492): myosin-binding protein H [K24494]
* MYOM1 (104654120): myomesin-1 [K24495]
* MYOM3 (104656115): myomesin-3 [K24495]
* MYOM2 (104662088): LOW QUALITY PROTEIN: myomesin-2 [K24495]
* NEBL (104665687): nebulette isoform X1 [K25865]
* MYOZ2 (104663586): myozenin-2 [K26050]
* MYOZ1 (104669968): myozenin-1 [K26050]
* MYOZ3 (104670422): myozenin-3 isoform X1 [K26050]
* DTNA (104661897): dystrobrevin alpha isoform X7 [K26998]
* SGCE (104682780): epsilon-sarcoglycan isoform X1 [K27061]
* SGCZ (104670053): zeta-sarcoglycan isoform X1 [K27062]
* XIRP2 (104665897): xin actin-binding repeat-containing protein [K27381]
* XIRP1 (104668740): xin actin-binding repeat-containing protein [K27381]
* CKM (104673448): creatine kinase M-type [K27382; EC 2.7.3.2]
* FLNC (104674436): filamin-C isoform X1 [K27393]
* TMEM43 (104679022): transmembrane protein 43 [K27488]

This pathway is Cytoskeleton in muscle cells - Rhinopithecus roxellana (golden snub-nosed monkey).
KEGG pathway rro04820
Class: Cellular Processes > Cell motility
